Energy Metabolism in Spirosoma montaniterrae DY10
Subsystem of EMBL GEMs Spirosoma montaniterrae DY10, a genome-scale metabolic model of Spirosoma montaniterrae DY10. It holds 7 reactions and 7 genes.
The model file names no subsystems; reactions are grouped by the subsystem or pathway that their identifiers have in BiGG, VMH, KEGG or MetaCyc, so a group may be only a fragment of its pathway.

1. Quinon:iron(III) oxidoreductase (FERIRDe)
   2 Fe3+ [extracellular space] + Ubiquinol [cytosol] -> 2 Fe2+ [extracellular space] + 2 H+ [extracellular space] + Ubiquinone [cytosol]

2. NAD:FAD oxidoreductase (NADFADOR)
   FADH2 + 2 NAD+ + Ferredoxin (reduced form 4:2) <-> FAD + 2 NADH + Ferredoxin (oxidized form 4:2)  (cytosol)
   Genes: WP_077129982.1 and WP_077129983.1

3. NADH dehydrogenase (NADHDH)
   3 H+ [cytosol] + NADH [cytosol] + Ubiquinone [cytosol] -> NAD+ [cytosol] + 2 H+ [extracellular space] + Ubiquinol [cytosol]
   Genes: WP_077133117.1

4. Succinate dehydrogenase cytochrome b (SUCD3)
   FADH2 + Ubiquinone -> FAD + Ubiquinol  (cytosol)
   Genes: WP_077131261.1

5. Cytochrome-c oxidase (2 protons translocated) periplasm (CYOO2pp), EC 1.9.3.1
   4 H+ [cytosol] + 0.5 O2 [cytosol] + 2 Ferrocytochrome C [cytosol] -> H2O [cytosol] + 2 H+ [periplasm] + 2 Ferricytochrome c [cytosol]

6. Menaquinone cytochrome oxidoreductase (periplasmic) 3 proton translocated / 2e- (CYTMQOR3pp)
   H+ [cytosol] + Menaquinol 8 [cytosol] + 2 Ferricytochrome c [cytosol] -> Menaquinone 8 [cytosol] + 3 H+ [periplasm] + 2 Ferrocytochrome C [cytosol]
   Genes: WP_077133552.1 and WP_077133553.1

7. Menaquinone:FAD oxidoreductase (FADMQOR)
   FADH2 + Menaquinone 8 -> FAD + Menaquinol 8  (cytosol)
   Genes: WP_077129982.1 and WP_077129983.1 and WP_077132892.1